Organism: Vibrio ishigakensis. Proteins placed by automatic annotation (unreviewed entries).

Sub-pathway: L-threonine from L-aspartate
Step 1 of 5: aspartate kinase (EC 2.7.2.4). Genes: JCM19231_229 (A0A0B8NPG9), JCM19231_4696 (A0A0B8NTN6), JCM19231_461 (A0A0B8PLV4)
  L-aspartate + ATP = 4-phospho-L-aspartate + ADP [RHEA:23776]
Step 3 of 5: homoserine dehydrogenase (EC 1.1.1.3). Genes: JCM19231_231 (A0A0B8NTX7), JCM19231_1073 (A0A0B8P0H4)
  L-homoserine + NAD(+) = L-aspartate 4-semialdehyde + NADH + H(+) [RHEA:15757]
  L-homoserine + NADP(+) = L-aspartate 4-semialdehyde + NADPH + H(+) [RHEA:15761]
Step 4 of 5: homoserine kinase (EC 2.7.1.39). Genes: JCM19231_232 (A0A0B8NHL6)
  L-homoserine + ATP = O-phospho-L-homoserine + ADP + H(+) [RHEA:13985]
Step 5 of 5: threonine synthase (EC 4.2.3.1). Genes: JCM19231_233 (A0A0B8NJB0)
  O-phospho-L-homoserine + H2O = L-threonine + phosphate [RHEA:10840]

Not placed at a step:
Other members. Genes: JCM19231_230 (A0A0B8NSW2)

Pathway: L-threonine biosynthesis (amino-acid biosynthesis) in Vibrio ishigakensis.
